Vesicle trafficking > multi-pathway trafficking regulation > target membrane fusion > SNARE membrane fusion complexes > R-type SNARE longin components > YKT6-group component
Marchantia polymorpha, MapMan bin assignment (MapMan store resource 538)

Identifier: 22.5.3.1.5.2
Parent bin: Vesicle trafficking > multi-pathway trafficking regulation > target membrane fusion > SNARE membrane fusion complexes > R-type SNARE longin components

Genes assigned to this bin (1):
- mapoly0127s0017
